NAD(+) biosynthesis in Martelella lutilitoris

Class: Cofactor biosynthesis. Proteins placed by automatic annotation (unreviewed entries).

Sub-pathway: iminoaspartate from L-aspartate (dehydrogenase route)
Step 1 of 1: aspartate dehydrogenase (EC 1.4.1.21). Genes: nadX (FF124_03555, A0A5C4JV18)
  L-aspartate + NADP(+) + H2O = oxaloacetate + NH4(+) + NADPH + H(+) [RHEA:11784]
  L-aspartate + NAD(+) + H2O = oxaloacetate + NH4(+) + NADH + H(+) [RHEA:11788]

Sub-pathway: iminoaspartate from L-aspartate (oxidase route)
Step 1 of 1: L-aspartate oxidase (EC 1.4.3.16). Genes: FF124_02245 (A0A5C4JWX6)
  L-aspartate + O2 = iminosuccinate + H2O2 [RHEA:25876]

Sub-pathway: nicotinate D-ribonucleotide from nicotinate
Step 1 of 1: nicotinate phosphoribosyltransferase (EC 6.3.4.21). Genes: pncB (FF124_00875, A0A5C4JW03)
  5-phospho-alpha-D-ribose 1-diphosphate + nicotinate + ATP + H2O = nicotinate beta-D-ribonucleotide + ADP + phosphate + diphosphate [RHEA:36163]

Sub-pathway: quinolinate from iminoaspartate
Step 1 of 1: quinolinate synthase (EC 2.5.1.72). Genes: nadA (FF124_02240, A0A5C4JXA4)
  iminosuccinate + dihydroxyacetone phosphate = quinolinate + phosphate + 2 H2O + H(+) [RHEA:25888]

Sub-pathway: nicotinate D-ribonucleotide from quinolinate
Step 1 of 1: nicotinate-nucleotide diphosphorylase (carboxylating) (EC 2.4.2.19). Genes: FF124_02250 (A0A5C4JWJ0)
  nicotinate beta-D-ribonucleotide + CO2 + diphosphate = quinolinate + 5-phospho-alpha-D-ribose 1-diphosphate + 2 H(+) [RHEA:12733]

Sub-pathway: deamido-NAD(+) from nicotinate D-ribonucleotide
Step 1 of 1: nicotinate-nucleotide adenylyltransferase (EC 2.7.7.18). Genes: nadD (FF124_05705, A0A5C4JTE6)
  nicotinate beta-D-ribonucleotide + ATP + H(+) = deamido-NAD(+) + diphosphate [RHEA:22860]

Sub-pathway: NAD(+) from deamido-NAD(+) (L-Gln route)
Step 1 of 1: NAD(+) synthase (glutamine-hydrolyzing) (EC 6.3.5.1). Genes: nadE (FF124_14935, A0A5C4JNJ1)
  deamido-NAD(+) + L-glutamine + ATP + H2O = L-glutamate + AMP + diphosphate + NAD(+) + H(+) [RHEA:24384]
